Quorum sensing - Candidatus Tenderia electrophaga
KEGG pathway tee02024
Organism: Candidatus Tenderia electrophaga (Prokaryotes > Bacteria > other Gammaproteobacteria > Tenderia)
The steps and any description are KEGG's general ones. This genome's genes are matched to them by orthology.
Class: Cellular Processes > Cellular community - prokaryotes

Quorum sensing (QS) is a regulatory system that allows bacteria to share information about cell density and adjust gene expression accordingly. All QS bacteria produce and release chemical signal molecules called autoinducers (AIs) that increase in concentration as a function of cell density. The most commonly studied AIs belong to one of the following three categories: acylated homoserine lactones, also referred to as AI-1, used by Gram-negative bacteria; peptide signals, used by Gram-positive bacteria; and AI-2, used by both Gram-negative and Gram-positive bacteria. QS can be divided into at least 4 steps: production of AIs by the bacterial cell; release of AIs, either actively or passively, into the surrounding environment; recognition of AIs by specific receptors; and leading to changes in gene regulation once they exceed a threshold concentration. The processes controlled by QS include virulence, competence, conjugation, antibiotic production, motility, sporulation, and biofilm formation.

## Interactions and regulation (reference wiring, genes placed by orthology)
- Key: -> activation, -| inhibition, => induced expression, =| repressed expression, --- binding, -+- dissociation, ..> indirect effect, -/- lost interaction, ... state change.
- Tel_04990 [glrK] -> Tel_05000 [glrR]/Tel_12160 [glrR] (phosphorylation)
- Tel_13785 [crp]/Tel_16425 [crp] => Tel_10165 [zur]

## Genes
- Tel_06665: RNA-binding protein hfq [K03666]
- Tel_16395: anthranilate synthase [K01657; EC 4.1.3.27]
- Tel_16400: anthranilate synthase [K01658; EC 4.1.3.27]
- Tel_04990: hypothetical protein [K07711; EC 2.7.13.3]
- Tel_05000: response regulator GlrR [K07715]
- Tel_12160: hypothetical protein [K07715]
- Tel_11350: hypothetical protein [K02402]
- Tel_10560: antibiotic biosynthesis monooxygenase [K11530; EC 5.3.1.32]
- Tel_04555: hypothetical protein [K01897; EC 6.2.1.3]
- Tel_12825: hypothetical protein [K01897; EC 6.2.1.3]
- Tel_15670: AMP-dependent synthetase [K01897; EC 6.2.1.3]
- Tel_13785: hypothetical protein [K10914]
- Tel_16425: cyclic AMP receptor protein [K10914]
- Tel_10165: Fur family transcriptional regulator [K09823]
- Tel_01185: bifunctional diaminohydroxyphosphoribosylaminopyrimidine deaminase/5-amino-6-(5-phosphoribosylamino)uracil reductase [K11752; EC 3.5.4.26, 1.1.1.193]
- Tel_08725: peptide ABC transporter substrate-binding protein [K02035]
- Tel_10420: ABC transporter substrate-binding protein [K02035]
- Tel_08735: glutathione ABC transporter permease [K02033]
- Tel_10415: ABC transporter permease [K02033]
- Tel_08740: ABC transporter permease [K02034]
- Tel_10410: ABC transporter permease [K02034]
- Tel_10400: ABC transporter ATP-binding protein [K02031, K02032]
- Tel_14415: insertase [K03217]
- Tel_03980: preprotein translocase subunit SecE [K03073]
- Tel_06260: preprotein translocase subunit SecG [K03075]
- secY (Tel_04140): preprotein translocase subunit SecY [K03076]
- Tel_05125: hypothetical protein [K03210]
- secA (Tel_03815): preprotein translocase subunit SecA [K03070; EC 7.4.2.8]
- Tel_00560: cell division protein FtsY [K03110]
- Tel_16115: preprotein translocase subunit SecB [K03071]
- Tel_05340: hypothetical protein [K03106; EC 3.6.5.4]
- Tel_07470: hypothetical protein [K02490]
